# Protein modification > phosphorylation > TKL protein kinase superfamily

Organism: Secale cereale
Source: MapMan bin assignment (PLAZA 5.0)

Protein modification > phosphorylation > TKL protein kinase superfamily > protein kinase (LRR-I) (3):
GWHGASIY007745 GWHGASIY020579 GWHGASIY039438

Protein modification > phosphorylation > TKL protein kinase superfamily > LRR-X protein kinase families (35):
GWHGASIY031173, GWHGASIY017236, GWHGASIY040695, GWHGASIY040698, GWHGASIY031170, GWHGASIY031585, GWHGASIY014152, GWHGASIY031174, GWHGASIY018851, GWHGASIY031164, GWHGASIY031160, GWHGASIY031154, GWHGASIY031172, GWHGASIY007481, GWHGASIY040297, GWHGASIY014155, GWHGASIY008428, GWHGASIY031168, GWHGASIY003414, GWHGASIY031175, GWHGASIY021702, GWHGASIY043912, GWHGASIY019197, GWHGASIY032230, GWHGASIY018970,
GWHGASIY040704, GWHGASIY015518, GWHGASIY003410, GWHGASIY010475, GWHGASIY011747, GWHGASIY013604, GWHGASIY031156, GWHGASIY025791, GWHGASIY009385, GWHGASIY023250

Protein modification > phosphorylation > TKL protein kinase superfamily > protein kinase (LRR-XI) (33):
- GWHGASIY001491
- GWHGASIY005614
- GWHGASIY008041
- GWHGASIY008292
- GWHGASIY008335
- GWHGASIY009294
- GWHGASIY009493
- GWHGASIY009606
- GWHGASIY013483
- GWHGASIY014570
- GWHGASIY018615
- GWHGASIY018785
- GWHGASIY018787
- GWHGASIY020451
- GWHGASIY020686
- GWHGASIY021376
- GWHGASIY023640
- GWHGASIY024050
- GWHGASIY024899
- GWHGASIY025913
- GWHGASIY025979
- GWHGASIY026726
- GWHGASIY028523
- GWHGASIY028524
- GWHGASIY028529
- GWHGASIY035505
- GWHGASIY036467
- GWHGASIY037598
- GWHGASIY038270
- GWHGASIY039984
- GWHGASIY042115
- GWHGASIY043145
- GWHGASIY043220

Protein modification > phosphorylation > TKL protein kinase superfamily > protein kinase (LRR-XII) (82):
- GWHGASIY000819
- GWHGASIY000820
- GWHGASIY000834
- GWHGASIY000835
- GWHGASIY000836
- GWHGASIY000838
- GWHGASIY000839
- GWHGASIY002070
- GWHGASIY004143
- GWHGASIY004146
- GWHGASIY004976
- GWHGASIY005169
- GWHGASIY005367
- GWHGASIY005613
- GWHGASIY005696
- GWHGASIY005862
- GWHGASIY009497
- GWHGASIY011383
- GWHGASIY011976
- GWHGASIY012105
- GWHGASIY012164
- GWHGASIY012183
- GWHGASIY012189
- GWHGASIY012208
- GWHGASIY012215
- GWHGASIY012338
- GWHGASIY012538
- GWHGASIY012932
- GWHGASIY013160
- GWHGASIY013161
- GWHGASIY013736
- GWHGASIY015657
- GWHGASIY015658
- GWHGASIY017436
- GWHGASIY017907
- GWHGASIY019018
- GWHGASIY019174
- GWHGASIY021351
- GWHGASIY022538
- GWHGASIY022539
- GWHGASIY022562
- GWHGASIY022708
- GWHGASIY022761
- GWHGASIY022933
- GWHGASIY023759
- GWHGASIY025551
- GWHGASIY025557
- GWHGASIY026298
- GWHGASIY026428
- GWHGASIY027034
- GWHGASIY027892
- GWHGASIY028438
- GWHGASIY028655
- GWHGASIY028656
- GWHGASIY030066
- GWHGASIY030162
- GWHGASIY031773
- GWHGASIY032158
- GWHGASIY033492
- GWHGASIY034161
- GWHGASIY034595
- GWHGASIY034596
- GWHGASIY036043
- GWHGASIY036526
- GWHGASIY036528
- GWHGASIY036529
- GWHGASIY036647
- GWHGASIY036843
- GWHGASIY036852
- GWHGASIY036869
- GWHGASIY036879
- GWHGASIY036886
- GWHGASIY036889
- GWHGASIY039826
- GWHGASIY039992
- GWHGASIY039994
- GWHGASIY040014
- GWHGASIY040023
- GWHGASIY040204
- GWHGASIY042128
- GWHGASIY043058
- GWHGASIY043075

Protein modification > phosphorylation > TKL protein kinase superfamily > LRR-XIII protein kinase families (8):
- GWHGASIY002644
- GWHGASIY042552
- GWHGASIY043667
- GWHGASIY043015
- GWHGASIY038496
- GWHGASIY033538
- GWHGASIY022377
- GWHGASIY014615

Protein modification > phosphorylation > TKL protein kinase superfamily > protein kinase (LRR-XIV) (3):
- GWHGASIY028528
- GWHGASIY018463
- GWHGASIY008334

Protein modification > phosphorylation > TKL protein kinase superfamily > protein kinase (LRR-XV) (15):
GWHGASIY013252, GWHGASIY033842, GWHGASIY007623, GWHGASIY028374, GWHGASIY040475, GWHGASIY008415, GWHGASIY015832, GWHGASIY028372, GWHGASIY008420, GWHGASIY007417, GWHGASIY028366, GWHGASIY040174, GWHGASIY007412, GWHGASIY005210, GWHGASIY004431

Protein modification > phosphorylation > TKL protein kinase superfamily > protein kinase (CrlRLK1) (21):
GWHGASIY014116, GWHGASIY030222, GWHGASIY022731, GWHGASIY001456, GWHGASIY039784, GWHGASIY001414, GWHGASIY038615, GWHGASIY030221, GWHGASIY017901, GWHGASIY019981, GWHGASIY030224, GWHGASIY014647, GWHGASIY030001, GWHGASIY028325, GWHGASIY013385, GWHGASIY017918, GWHGASIY010745, GWHGASIY027544, GWHGASIY006050, GWHGASIY006041, GWHGASIY008316

Protein modification > phosphorylation > TKL protein kinase superfamily > protein kinase (DUF26) (66):
- GWHGASIY000773
- GWHGASIY000780
- GWHGASIY001073
- GWHGASIY001180
- GWHGASIY001875
- GWHGASIY001877
- GWHGASIY001879
- GWHGASIY003596
- GWHGASIY003597
- GWHGASIY003601
- GWHGASIY005394
- GWHGASIY005395
- GWHGASIY005396
- GWHGASIY005405
- GWHGASIY006672
- GWHGASIY007886
- GWHGASIY007887
- GWHGASIY007888
- GWHGASIY007889
- GWHGASIY007890
- GWHGASIY007891
- GWHGASIY007893
- GWHGASIY007899
- GWHGASIY007900
- GWHGASIY007915
- GWHGASIY007916
- GWHGASIY007917
- GWHGASIY012642
- GWHGASIY012795
- GWHGASIY012796
- GWHGASIY012797
- GWHGASIY012798
- GWHGASIY012860
- GWHGASIY013554
- GWHGASIY013560
- GWHGASIY013750
- GWHGASIY014283
- GWHGASIY014799
- GWHGASIY016161
- GWHGASIY016162
- GWHGASIY017853
- GWHGASIY022262
- GWHGASIY022945
- GWHGASIY022947
- GWHGASIY022948
- GWHGASIY022949
- GWHGASIY022950
- GWHGASIY023169
- GWHGASIY024068
- GWHGASIY024510
- GWHGASIY024522
- GWHGASIY027615
- GWHGASIY027616
- GWHGASIY027627
- GWHGASIY030583
- GWHGASIY032957
- GWHGASIY033230
- GWHGASIY033231
- GWHGASIY033232
- GWHGASIY034254
- GWHGASIY034258
- GWHGASIY034969
- GWHGASIY036787
- GWHGASIY036788
- GWHGASIY042067
- GWHGASIY043559

Protein modification > phosphorylation > TKL protein kinase superfamily > protein kinase (Extensin) (9):
- GWHGASIY001614
- GWHGASIY003304
- GWHGASIY003498
- GWHGASIY004207
- GWHGASIY009537
- GWHGASIY013675
- GWHGASIY014646
- GWHGASIY015573
- GWHGASIY034025

Protein modification > phosphorylation > TKL protein kinase superfamily > protein kinase (L-lectin) (77):
GWHGASIY007614, GWHGASIY016101, GWHGASIY020658, GWHGASIY011515, GWHGASIY024522, GWHGASIY004543, GWHGASIY038509, GWHGASIY035781, GWHGASIY001804, GWHGASIY023461, GWHGASIY014602, GWHGASIY022240, GWHGASIY028483, GWHGASIY037657, GWHGASIY004542, GWHGASIY020121, GWHGASIY003888, GWHGASIY021948, GWHGASIY011514, GWHGASIY021956, GWHGASIY017418, GWHGASIY029582, GWHGASIY021955, GWHGASIY024782, GWHGASIY033764,
GWHGASIY007873, GWHGASIY007610, GWHGASIY022545, GWHGASIY036597, GWHGASIY006306, GWHGASIY000506, GWHGASIY007874, GWHGASIY021944, GWHGASIY017425, GWHGASIY001803, GWHGASIY020120, GWHGASIY042265, GWHGASIY017426, GWHGASIY040655, GWHGASIY017417, GWHGASIY006754, GWHGASIY006305, GWHGASIY040877, GWHGASIY007612, GWHGASIY035772, GWHGASIY029133, GWHGASIY009813, GWHGASIY025713, GWHGASIY021949, GWHGASIY029579,
GWHGASIY010960, GWHGASIY024839, GWHGASIY010947, GWHGASIY000505, GWHGASIY033766, GWHGASIY033765, GWHGASIY022237, GWHGASIY007611, GWHGASIY029152, GWHGASIY007731, GWHGASIY000715, GWHGASIY034421, GWHGASIY032405, GWHGASIY029134, GWHGASIY043708, GWHGASIY013692, GWHGASIY029588, GWHGASIY021953, GWHGASIY036596, GWHGASIY022636, GWHGASIY022134, GWHGASIY013693, GWHGASIY021943, GWHGASIY009812, GWHGASIY036054,
GWHGASIY018556, GWHGASIY013020

Protein modification > phosphorylation > TKL protein kinase superfamily > protein kinase (LRR-II) (14):
- GWHGASIY001504
- GWHGASIY009140
- GWHGASIY010257
- GWHGASIY013495
- GWHGASIY016062
- GWHGASIY020529
- GWHGASIY020610
- GWHGASIY021492
- GWHGASIY031493
- GWHGASIY032007
- GWHGASIY033059
- GWHGASIY039233
- GWHGASIY040817
- GWHGASIY041194

Protein modification > phosphorylation > TKL protein kinase superfamily > protein kinase (LRK10-1-like) (10):
- GWHGASIY005052
- GWHGASIY012706
- GWHGASIY012792
- GWHGASIY012920
- GWHGASIY012927
- GWHGASIY012930
- GWHGASIY012971
- GWHGASIY015696
- GWHGASIY030012
- GWHGASIY032097

Protein modification > phosphorylation > TKL protein kinase superfamily > protein kinase (LysM) (11):
- GWHGASIY015836
- GWHGASIY016728
- GWHGASIY017461
- GWHGASIY017463
- GWHGASIY022893
- GWHGASIY022896
- GWHGASIY031605
- GWHGASIY031612
- GWHGASIY032709
- GWHGASIY034289
- GWHGASIY039031

Protein modification > phosphorylation > TKL protein kinase superfamily > protein kinase (PERK) (15):
- GWHGASIY000239
- GWHGASIY001616
- GWHGASIY008331
- GWHGASIY020296
- GWHGASIY014454
- GWHGASIY016492
- GWHGASIY004371
- GWHGASIY042587
- GWHGASIY020303
- GWHGASIY015959
- GWHGASIY015322
- GWHGASIY028562
- GWHGASIY038278
- GWHGASIY012555
- GWHGASIY015852

Protein modification > phosphorylation > TKL protein kinase superfamily > protein kinase (RKF3) (5):
- GWHGASIY029263
- GWHGASIY002109
- GWHGASIY017069
- GWHGASIY003475
- GWHGASIY019020

Protein modification > phosphorylation > TKL protein kinase superfamily > G-Lectin protein kinase families (149):
GWHGASIY027817 GWHGASIY037155 GWHGASIY020647 GWHGASIY034070 GWHGASIY027816 GWHGASIY015504 GWHGASIY024090 GWHGASIY027836 GWHGASIY040753 GWHGASIY041505 GWHGASIY000217 GWHGASIY030975 GWHGASIY009909 GWHGASIY011165 GWHGASIY014069 GWHGASIY006290 GWHGASIY009552 GWHGASIY011438 GWHGASIY042581 GWHGASIY034349 GWHGASIY040257 GWHGASIY015503 GWHGASIY011231 GWHGASIY011533 GWHGASIY036372
GWHGASIY011230 GWHGASIY009906 GWHGASIY027838 GWHGASIY011575 GWHGASIY011189 GWHGASIY008743 GWHGASIY029596 GWHGASIY013389 GWHGASIY008533 GWHGASIY013388 GWHGASIY027830 GWHGASIY021616 GWHGASIY027832 GWHGASIY021335 GWHGASIY016216 GWHGASIY021618 GWHGASIY011204 GWHGASIY041746 GWHGASIY020370 GWHGASIY007839 GWHGASIY021337 GWHGASIY031784 GWHGASIY010238 GWHGASIY025416 GWHGASIY021582
GWHGASIY010836 GWHGASIY013487 GWHGASIY011602 GWHGASIY007705 GWHGASIY027716 GWHGASIY002750 GWHGASIY042475 GWHGASIY016215 GWHGASIY022115 GWHGASIY043093 GWHGASIY008915 GWHGASIY009551 GWHGASIY027975 GWHGASIY002758 GWHGASIY015037 GWHGASIY011683 GWHGASIY039924 GWHGASIY027787 GWHGASIY003419 GWHGASIY034066 GWHGASIY000227 GWHGASIY009847 GWHGASIY011580 GWHGASIY017758 GWHGASIY009553
GWHGASIY010590 GWHGASIY003697 GWHGASIY016217 GWHGASIY007840 GWHGASIY010535 GWHGASIY000185 GWHGASIY026139 GWHGASIY004589 GWHGASIY004676 GWHGASIY041501 GWHGASIY003698 GWHGASIY021581 GWHGASIY029267 GWHGASIY022152 GWHGASIY034047 GWHGASIY027971 GWHGASIY010239 GWHGASIY010827 GWHGASIY011607 GWHGASIY011588 GWHGASIY011579 GWHGASIY033909 GWHGASIY040754 GWHGASIY008740 GWHGASIY040728
GWHGASIY027834 GWHGASIY025154 GWHGASIY008914 GWHGASIY027780 GWHGASIY020318 GWHGASIY033116 GWHGASIY040727 GWHGASIY007838 GWHGASIY011622 GWHGASIY011599 GWHGASIY004672 GWHGASIY015499 GWHGASIY016220 GWHGASIY015036 GWHGASIY009907 GWHGASIY010834 GWHGASIY016214 GWHGASIY009848 GWHGASIY033905 GWHGASIY019298 GWHGASIY002923 GWHGASIY021580 GWHGASIY015500 GWHGASIY040748 GWHGASIY011618
GWHGASIY011589 GWHGASIY009554 GWHGASIY006250 GWHGASIY011181 GWHGASIY011619 GWHGASIY040313 GWHGASIY032603 GWHGASIY021579 GWHGASIY004674 GWHGASIY011587 GWHGASIY008913 GWHGASIY010833 GWHGASIY017022 GWHGASIY021617 GWHGASIY027839 GWHGASIY040258 GWHGASIY009908 GWHGASIY008679 GWHGASIY011573 GWHGASIY004176 GWHGASIY007835 GWHGASIY001113 GWHGASIY011578 GWHGASIY034065

Protein modification > phosphorylation > TKL protein kinase superfamily > protein kinase (WAK/WAKL) (154):
GWHGASIY000346, GWHGASIY000355, GWHGASIY000376, GWHGASIY000607, GWHGASIY000629, GWHGASIY000665, GWHGASIY000758, GWHGASIY001205, GWHGASIY001887, GWHGASIY004407, GWHGASIY006727, GWHGASIY009918, GWHGASIY011086, GWHGASIY011089, GWHGASIY011090, GWHGASIY011207, GWHGASIY011235, GWHGASIY011236, GWHGASIY011439, GWHGASIY011444, GWHGASIY011744, GWHGASIY011998, GWHGASIY012043, GWHGASIY012171, GWHGASIY013201,
GWHGASIY013846, GWHGASIY013847, GWHGASIY013852, GWHGASIY013854, GWHGASIY013855, GWHGASIY013856, GWHGASIY013862, GWHGASIY013979, GWHGASIY017456, GWHGASIY017548, GWHGASIY017554, GWHGASIY017559, GWHGASIY017661, GWHGASIY017664, GWHGASIY017777, GWHGASIY017925, GWHGASIY017934, GWHGASIY018181, GWHGASIY018182, GWHGASIY019148, GWHGASIY019149, GWHGASIY019186, GWHGASIY019674, GWHGASIY020356, GWHGASIY020362,
GWHGASIY020646, GWHGASIY020993, GWHGASIY021284, GWHGASIY022116, GWHGASIY022117, GWHGASIY022118, GWHGASIY022119, GWHGASIY022121, GWHGASIY022124, GWHGASIY022125, GWHGASIY022823, GWHGASIY022825, GWHGASIY023082, GWHGASIY023174, GWHGASIY023257, GWHGASIY023346, GWHGASIY023347, GWHGASIY023348, GWHGASIY023350, GWHGASIY023351, GWHGASIY023433, GWHGASIY023455, GWHGASIY023560, GWHGASIY023657, GWHGASIY023678,
GWHGASIY023751, GWHGASIY023769, GWHGASIY023844, GWHGASIY023852, GWHGASIY023863, GWHGASIY023871, GWHGASIY023872, GWHGASIY023996, GWHGASIY024242, GWHGASIY024243, GWHGASIY024388, GWHGASIY024394, GWHGASIY024396, GWHGASIY024561, GWHGASIY024837, GWHGASIY025156, GWHGASIY025157, GWHGASIY025280, GWHGASIY026772, GWHGASIY026792, GWHGASIY027479, GWHGASIY027898, GWHGASIY027969, GWHGASIY027972, GWHGASIY027973,
GWHGASIY027976, GWHGASIY027977, GWHGASIY027978, GWHGASIY027985, GWHGASIY027997, GWHGASIY028009, GWHGASIY028011, GWHGASIY029116, GWHGASIY029165, GWHGASIY029380, GWHGASIY029660, GWHGASIY030596, GWHGASIY030597, GWHGASIY030795, GWHGASIY031876, GWHGASIY032196, GWHGASIY032197, GWHGASIY032560, GWHGASIY033632, GWHGASIY033894, GWHGASIY034146, GWHGASIY034147, GWHGASIY034167, GWHGASIY034168, GWHGASIY034191,
GWHGASIY034192, GWHGASIY034214, GWHGASIY034215, GWHGASIY034225, GWHGASIY034234, GWHGASIY035317, GWHGASIY037014, GWHGASIY037018, GWHGASIY037124, GWHGASIY037125, GWHGASIY037126, GWHGASIY037172, GWHGASIY038244, GWHGASIY038897, GWHGASIY040798, GWHGASIY040806, GWHGASIY041122, GWHGASIY041342, GWHGASIY041343, GWHGASIY041574, GWHGASIY041877, GWHGASIY042217, GWHGASIY042347, GWHGASIY042437, GWHGASIY042478,
GWHGASIY043174, GWHGASIY043243, GWHGASIY043244, GWHGASIY043403

Protein modification > phosphorylation > TKL protein kinase superfamily > protein kinase (Crinkly-like) (7):
- GWHGASIY000748
- GWHGASIY000749
- GWHGASIY008983
- GWHGASIY019013
- GWHGASIY039353
- GWHGASIY039566
- GWHGASIY042573

Protein modification > phosphorylation > TKL protein kinase superfamily > protein kinase (C-Lectin) (2):
GWHGASIY013271, GWHGASIY042805

Protein modification > phosphorylation > TKL protein kinase superfamily > protein kinase (Thaumatin) (5):
- GWHGASIY010471
- GWHGASIY013003
- GWHGASIY006892
- GWHGASIY034389
- GWHGASIY010474

Protein modification > phosphorylation > TKL protein kinase superfamily > URK kinase families (7):
- GWHGASIY008286
- GWHGASIY008942
- GWHGASIY009214
- GWHGASIY022235
- GWHGASIY026541
- GWHGASIY041635
- GWHGASIY043716

Protein modification > phosphorylation > TKL protein kinase superfamily > protein kinase (LRR-III) (44):
- GWHGASIY001739
- GWHGASIY003201
- GWHGASIY003209
- GWHGASIY003927
- GWHGASIY005233
- GWHGASIY005801
- GWHGASIY006201
- GWHGASIY006466
- GWHGASIY006843
- GWHGASIY007240
- GWHGASIY008318
- GWHGASIY009193
- GWHGASIY010398
- GWHGASIY011471
- GWHGASIY012884
- GWHGASIY012888
- GWHGASIY014286
- GWHGASIY015140
- GWHGASIY016394
- GWHGASIY016981
- GWHGASIY016982
- GWHGASIY018378
- GWHGASIY018678
- GWHGASIY019476
- GWHGASIY019621
- GWHGASIY019984
- GWHGASIY020239
- GWHGASIY020567
- GWHGASIY020576
- GWHGASIY020650
- GWHGASIY024092
- GWHGASIY024117
- GWHGASIY025181
- GWHGASIY025637
- GWHGASIY026104
- GWHGASIY031480
- GWHGASIY032280
- GWHGASIY032287
- GWHGASIY036578
- GWHGASIY038220
- GWHGASIY038934
- GWHGASIY039383
- GWHGASIY040074
- GWHGASIY043569

Protein modification > phosphorylation > TKL protein kinase superfamily > protein kinase (MAP3K-RAF) (66):
- GWHGASIY032646
- GWHGASIY033384
- GWHGASIY015784
- GWHGASIY032011
- GWHGASIY025275
- GWHGASIY032129
- GWHGASIY010512
- GWHGASIY014329
- GWHGASIY043139
- GWHGASIY036747
- GWHGASIY024556
- GWHGASIY005793
- GWHGASIY040316
- GWHGASIY042839
- GWHGASIY012641
- GWHGASIY007182
- GWHGASIY027607
- GWHGASIY030824
- GWHGASIY017013
- GWHGASIY042180
- GWHGASIY032009
- GWHGASIY015796
- GWHGASIY032128
- GWHGASIY037844
- GWHGASIY015291
- GWHGASIY042615
- GWHGASIY024857
- GWHGASIY013903
- GWHGASIY017206
- GWHGASIY028314
- GWHGASIY039230
- GWHGASIY005798
- GWHGASIY031888
- GWHGASIY015790
- GWHGASIY042461
- GWHGASIY029698
- GWHGASIY018071
- GWHGASIY012271
- GWHGASIY009123
- GWHGASIY004404
- GWHGASIY021394
- GWHGASIY011253
- GWHGASIY009524
- GWHGASIY019610
- GWHGASIY033699
- GWHGASIY028118
- GWHGASIY039610
- GWHGASIY004396
- GWHGASIY012640
- GWHGASIY008223
- GWHGASIY006825
- GWHGASIY020847
- GWHGASIY028334
- GWHGASIY017208
- GWHGASIY005343
- GWHGASIY026141
- GWHGASIY031794
- GWHGASIY008256
- GWHGASIY005705
- GWHGASIY033182
- GWHGASIY033153
- GWHGASIY001765
- GWHGASIY023006
- GWHGASIY029688
- GWHGASIY042459
- GWHGASIY014277

Protein modification > phosphorylation > TKL protein kinase superfamily > MLK protein kinase families (6):
GWHGASIY005430, GWHGASIY005448, GWHGASIY014971, GWHGASIY015220, GWHGASIY036228, GWHGASIY036474

Protein modification > phosphorylation > TKL protein kinase superfamily > protein kinase (PERK-related) (2):
GWHGASIY015096 GWHGASIY005539

Protein modification > phosphorylation > TKL protein kinase superfamily > receptor-like protein kinase (RLCK-II) (2):
- GWHGASIY016464
- GWHGASIY025178

Protein modification > phosphorylation > TKL protein kinase superfamily > receptor-like protein kinase (RLCK-IV) (5):
- GWHGASIY025663
- GWHGASIY037421
- GWHGASIY029584
- GWHGASIY009460
- GWHGASIY041231

Protein modification > phosphorylation > TKL protein kinase superfamily > receptor-like protein kinase (RLCK-V) (12):
GWHGASIY002337, GWHGASIY003577, GWHGASIY005543, GWHGASIY008893, GWHGASIY014571, GWHGASIY015251, GWHGASIY015445, GWHGASIY019492, GWHGASIY025527, GWHGASIY026346, GWHGASIY038275, GWHGASIY041252

Protein modification > phosphorylation > TKL protein kinase superfamily > receptor-like protein kinase (RLCK-VI) (16):
GWHGASIY011183 GWHGASIY011184 GWHGASIY019115 GWHGASIY025209 GWHGASIY025232 GWHGASIY035744 GWHGASIY035747 GWHGASIY035749 GWHGASIY035751 GWHGASIY037140 GWHGASIY038334 GWHGASIY040763 GWHGASIY040765 GWHGASIY041244 GWHGASIY041496 GWHGASIY042419

Protein modification > phosphorylation > TKL protein kinase superfamily > RLCK-VII receptor-like protein kinase families (71):
GWHGASIY000265, GWHGASIY000718, GWHGASIY001104, GWHGASIY001294, GWHGASIY001796, GWHGASIY002990, GWHGASIY003033, GWHGASIY003768, GWHGASIY004150, GWHGASIY005221, GWHGASIY005718, GWHGASIY005792, GWHGASIY006098, GWHGASIY006400, GWHGASIY006633, GWHGASIY007356, GWHGASIY008063, GWHGASIY008161, GWHGASIY008657, GWHGASIY010087, GWHGASIY010184, GWHGASIY011679, GWHGASIY011901, GWHGASIY012429, GWHGASIY014701,
GWHGASIY015060, GWHGASIY016241, GWHGASIY017561, GWHGASIY017856, GWHGASIY017858, GWHGASIY019276, GWHGASIY019280, GWHGASIY019375, GWHGASIY021165, GWHGASIY021524, GWHGASIY023487, GWHGASIY024108, GWHGASIY025459, GWHGASIY026022, GWHGASIY026165, GWHGASIY026166, GWHGASIY026168, GWHGASIY026590, GWHGASIY027463, GWHGASIY029545, GWHGASIY029648, GWHGASIY029780, GWHGASIY029781, GWHGASIY032349, GWHGASIY032626,
GWHGASIY033553, GWHGASIY034278, GWHGASIY034281, GWHGASIY035472, GWHGASIY035475, GWHGASIY036277, GWHGASIY036278, GWHGASIY036289, GWHGASIY037665, GWHGASIY037736, GWHGASIY037859, GWHGASIY038118, GWHGASIY038312, GWHGASIY038551, GWHGASIY038643, GWHGASIY039176, GWHGASIY039369, GWHGASIY040287, GWHGASIY041520, GWHGASIY042732, GWHGASIY043179

Protein modification > phosphorylation > TKL protein kinase superfamily > RLCK-VIII receptor-like protein kinase families (17):
- GWHGASIY039042
- GWHGASIY009710
- GWHGASIY036987
- GWHGASIY023665
- GWHGASIY017942
- GWHGASIY023663
- GWHGASIY014836
- GWHGASIY005570
- GWHGASIY016984
- GWHGASIY027185
- GWHGASIY039040
- GWHGASIY023668
- GWHGASIY016962
- GWHGASIY000995
- GWHGASIY027176
- GWHGASIY043725
- GWHGASIY006705

Protein modification > phosphorylation > TKL protein kinase superfamily > RLCK-IX receptor-like protein kinase families (29):
GWHGASIY027153 GWHGASIY031781 GWHGASIY027146 GWHGASIY017381 GWHGASIY015018 GWHGASIY030545 GWHGASIY030637 GWHGASIY032471 GWHGASIY021925 GWHGASIY002728 GWHGASIY023719 GWHGASIY042345 GWHGASIY041242 GWHGASIY017873 GWHGASIY012263 GWHGASIY026116 GWHGASIY040029 GWHGASIY001307 GWHGASIY026114 GWHGASIY021308 GWHGASIY027152 GWHGASIY002989 GWHGASIY031191 GWHGASIY027147 GWHGASIY026512
GWHGASIY021607 GWHGASIY006047 GWHGASIY033710 GWHGASIY031766

Protein modification > phosphorylation > TKL protein kinase superfamily > protein kinase (LRR-IV) (3):
- GWHGASIY039633
- GWHGASIY022290
- GWHGASIY014966

Protein modification > phosphorylation > TKL protein kinase superfamily > receptor-like protein kinase (RLCK-X) (3):
GWHGASIY031378, GWHGASIY035821, GWHGASIY035827

Protein modification > phosphorylation > TKL protein kinase superfamily > receptor-like protein kinase (RLCK-XI) (4):
GWHGASIY035855, GWHGASIY005105, GWHGASIY035852, GWHGASIY038395

Protein modification > phosphorylation > TKL protein kinase superfamily > receptor-like protein kinase (RLCK-XII) (10):
- GWHGASIY002365
- GWHGASIY002509
- GWHGASIY012042
- GWHGASIY029433
- GWHGASIY029522
- GWHGASIY039624
- GWHGASIY041218
- GWHGASIY042953
- GWHGASIY043242
- GWHGASIY043694

Protein modification > phosphorylation > TKL protein kinase superfamily > receptor-like protein kinase (RLCK-XIII) (6):
GWHGASIY027843, GWHGASIY032330, GWHGASIY032333, GWHGASIY002195, GWHGASIY010200, GWHGASIY023786

Protein modification > phosphorylation > TKL protein kinase superfamily > receptor-like protein kinase (RLCK-XV) (3):
- GWHGASIY021555
- GWHGASIY031677
- GWHGASIY035577

Protein modification > phosphorylation > TKL protein kinase superfamily > receptor-like protein kinase (RLCK-Os) (8):
GWHGASIY010779, GWHGASIY011172, GWHGASIY011173, GWHGASIY033330, GWHGASIY011171, GWHGASIY006272, GWHGASIY010525, GWHGASIY012289

Protein modification > phosphorylation > TKL protein kinase superfamily > protein kinase (DLSV) (86):
- GWHGASIY000932
- GWHGASIY000950
- GWHGASIY002448
- GWHGASIY002451
- GWHGASIY003147
- GWHGASIY005711
- GWHGASIY007651
- GWHGASIY010894
- GWHGASIY011218
- GWHGASIY011220
- GWHGASIY012046
- GWHGASIY012047
- GWHGASIY012212
- GWHGASIY012739
- GWHGASIY012859
- GWHGASIY013074
- GWHGASIY014234
- GWHGASIY017412
- GWHGASIY017605
- GWHGASIY017927
- GWHGASIY017929
- GWHGASIY017969
- GWHGASIY018774
- GWHGASIY018777
- GWHGASIY018779
- GWHGASIY018781
- GWHGASIY018782
- GWHGASIY019337
- GWHGASIY021145
- GWHGASIY022554
- GWHGASIY022571
- GWHGASIY023085
- GWHGASIY023156
- GWHGASIY023164
- GWHGASIY023212
- GWHGASIY023226
- GWHGASIY023229
- GWHGASIY023572
- GWHGASIY023573
- GWHGASIY023585
- GWHGASIY023630
- GWHGASIY024003
- GWHGASIY025872
- GWHGASIY026590
- GWHGASIY026593
- GWHGASIY027129
- GWHGASIY027131
- GWHGASIY028877
- GWHGASIY029005
- GWHGASIY029032
- GWHGASIY029854
- GWHGASIY029865
- GWHGASIY032959
- GWHGASIY036355
- GWHGASIY036390
- GWHGASIY036391
- GWHGASIY036394
- GWHGASIY036396
- GWHGASIY036402
- GWHGASIY036408
- GWHGASIY036416
- GWHGASIY036422
- GWHGASIY036498
- GWHGASIY036515
- GWHGASIY036516
- GWHGASIY036519
- GWHGASIY036835
- GWHGASIY036837
- GWHGASIY036838
- GWHGASIY036957
- GWHGASIY037740
- GWHGASIY037776
- GWHGASIY039372
- GWHGASIY040049
- GWHGASIY040053
- GWHGASIY040062
- GWHGASIY041066
- GWHGASIY041636
- GWHGASIY041646
- GWHGASIY041650
- GWHGASIY041655
- GWHGASIY041663
- GWHGASIY041666
- GWHGASIY042888
- GWHGASIY043273
- GWHGASIY043318

Protein modification > phosphorylation > TKL protein kinase superfamily > protein kinase (LRR-V) (8):
- GWHGASIY007320
- GWHGASIY008203
- GWHGASIY010016
- GWHGASIY015580
- GWHGASIY027944
- GWHGASIY031584
- GWHGASIY031632
- GWHGASIY037645

Protein modification > phosphorylation > TKL protein kinase superfamily > LRR-VI protein kinase families (19):
GWHGASIY003052 GWHGASIY003855 GWHGASIY003858 GWHGASIY006177 GWHGASIY008272 GWHGASIY009837 GWHGASIY009858 GWHGASIY009863 GWHGASIY012053 GWHGASIY014228 GWHGASIY016467 GWHGASIY016470 GWHGASIY016473 GWHGASIY018689 GWHGASIY025550 GWHGASIY025556 GWHGASIY028575 GWHGASIY038785 GWHGASIY039985

Protein modification > phosphorylation > TKL protein kinase superfamily > protein kinase (LRR-VII) (9):
- GWHGASIY006194
- GWHGASIY010300
- GWHGASIY016465
- GWHGASIY019970
- GWHGASIY025177
- GWHGASIY025927
- GWHGASIY029838
- GWHGASIY040155
- GWHGASIY040161

Protein modification > phosphorylation > TKL protein kinase superfamily > LRR-VIII protein kinase families (17):
- GWHGASIY001419
- GWHGASIY003944
- GWHGASIY003963
- GWHGASIY003970
- GWHGASIY005710
- GWHGASIY010428
- GWHGASIY010429
- GWHGASIY010430
- GWHGASIY010555
- GWHGASIY013172
- GWHGASIY013535
- GWHGASIY016383
- GWHGASIY017237
- GWHGASIY020008
- GWHGASIY021542
- GWHGASIY022518
- GWHGASIY025938

Protein modification > phosphorylation > TKL protein kinase superfamily > protein kinase (LRR-IX) (4):
GWHGASIY012016 GWHGASIY012018 GWHGASIY017963 GWHGASIY019726

Identifier: 18.4.1
Parent bin: Protein modification > phosphorylation
Child terms with annotated genes: Protein modification > phosphorylation > TKL protein kinase superfamily > protein kinase (LRR-I) (3); Protein modification > phosphorylation > TKL protein kinase superfamily > LRR-X protein kinase families (35); Protein modification > phosphorylation > TKL protein kinase superfamily > protein kinase (LRR-XI) (33); Protein modification > phosphorylation > TKL protein kinase superfamily > protein kinase (LRR-XII) (82); Protein modification > phosphorylation > TKL protein kinase superfamily > LRR-XIII protein kinase families (8); Protein modification > phosphorylation > TKL protein kinase superfamily > protein kinase (LRR-XIV) (3); Protein modification > phosphorylation > TKL protein kinase superfamily > protein kinase (LRR-XV) (15); Protein modification > phosphorylation > TKL protein kinase superfamily > protein kinase (CrlRLK1) (21); Protein modification > phosphorylation > TKL protein kinase superfamily > protein kinase (DUF26) (66); Protein modification > phosphorylation > TKL protein kinase superfamily > protein kinase (Extensin) (9); Protein modification > phosphorylation > TKL protein kinase superfamily > protein kinase (L-lectin) (77); Protein modification > phosphorylation > TKL protein kinase superfamily > protein kinase (LRR-II) (14); Protein modification > phosphorylation > TKL protein kinase superfamily > protein kinase (LRK10-1-like) (10); Protein modification > phosphorylation > TKL protein kinase superfamily > protein kinase (LysM) (11); Protein modification > phosphorylation > TKL protein kinase superfamily > protein kinase (PERK) (15); Protein modification > phosphorylation > TKL protein kinase superfamily > protein kinase (RKF3) (5); Protein modification > phosphorylation > TKL protein kinase superfamily > G-Lectin protein kinase families (149); Protein modification > phosphorylation > TKL protein kinase superfamily > protein kinase (WAK/WAKL) (154); Protein modification > phosphorylation > TKL protein kinase superfamily > protein kinase (Crinkly-like) (7); Protein modification > phosphorylation > TKL protein kinase superfamily > protein kinase (C-Lectin) (2); Protein modification > phosphorylation > TKL protein kinase superfamily > protein kinase (Thaumatin) (5); Protein modification > phosphorylation > TKL protein kinase superfamily > URK kinase families (7); Protein modification > phosphorylation > TKL protein kinase superfamily > protein kinase (LRR-III) (44); Protein modification > phosphorylation > TKL protein kinase superfamily > protein kinase (MAP3K-RAF) (66); Protein modification > phosphorylation > TKL protein kinase superfamily > MLK protein kinase families (6); Protein modification > phosphorylation > TKL protein kinase superfamily > protein kinase (PERK-related) (2); Protein modification > phosphorylation > TKL protein kinase superfamily > receptor-like protein kinase (RLCK-II) (2); Protein modification > phosphorylation > TKL protein kinase superfamily > receptor-like protein kinase (RLCK-IV) (5); Protein modification > phosphorylation > TKL protein kinase superfamily > receptor-like protein kinase (RLCK-V) (12); Protein modification > phosphorylation > TKL protein kinase superfamily > receptor-like protein kinase (RLCK-VI) (16); Protein modification > phosphorylation > TKL protein kinase superfamily > RLCK-VII receptor-like protein kinase families (71); Protein modification > phosphorylation > TKL protein kinase superfamily > RLCK-VIII receptor-like protein kinase families (17); Protein modification > phosphorylation > TKL protein kinase superfamily > RLCK-IX receptor-like protein kinase families (29); Protein modification > phosphorylation > TKL protein kinase superfamily > protein kinase (LRR-IV) (3); Protein modification > phosphorylation > TKL protein kinase superfamily > receptor-like protein kinase (RLCK-X) (3); Protein modification > phosphorylation > TKL protein kinase superfamily > receptor-like protein kinase (RLCK-XI) (4); Protein modification > phosphorylation > TKL protein kinase superfamily > receptor-like protein kinase (RLCK-XII) (10); Protein modification > phosphorylation > TKL protein kinase superfamily > receptor-like protein kinase (RLCK-XIII) (6); Protein modification > phosphorylation > TKL protein kinase superfamily > receptor-like protein kinase (RLCK-XV) (3); Protein modification > phosphorylation > TKL protein kinase superfamily > receptor-like protein kinase (RLCK-Os) (8); Protein modification > phosphorylation > TKL protein kinase superfamily > protein kinase (DLSV) (86); Protein modification > phosphorylation > TKL protein kinase superfamily > protein kinase (LRR-V) (8); Protein modification > phosphorylation > TKL protein kinase superfamily > LRR-VI protein kinase families (19); Protein modification > phosphorylation > TKL protein kinase superfamily > protein kinase (LRR-VII) (9); Protein modification > phosphorylation > TKL protein kinase superfamily > LRR-VIII protein kinase families (17); Protein modification > phosphorylation > TKL protein kinase superfamily > protein kinase (LRR-IX) (4)
